AGORA2 Lachnospiraceae nov ERR2230148: Folate metabolism
Organism: Lachnospiraceae nov ERR2230148
11 reactions and 7 genes.
Reactions are grouped by the subsystem they have in other AGORA2 strains.

reaction | equation | compartment | EC | gene rule | PMID
Meso-diaminopimelate D-dehydrogenase | meso-2,6-Diaminoheptanedioate + H2O + NADP+ ⇌ H+ + L-2-Amino-6-oxopimelate + NADPH + Ammonium | cytoplasm | 1.4.1.16 | ERR2230148.contigs.RAST.CDS.2736 | -
dihydrofolate synthase | ATP + Dihydropteroate + L-glutamate → ADP + 7,8-Dihydrofolate + H+ + phosphate | cytoplasm | 6.3.2.12 | ERR2230148.contigs.RAST.CDS.2629 and ERR2230148.contigs.RAST.CDS.2629 | -
dihydrofolate reductase | 7,8-Dihydrofolate + NADP+ ⇌ Folate + NADPH | cytoplasm | 1.5.1.3 | ERR2230148.contigs.RAST.CDS.1952 | -
Dihydrofolate Reductase | 7,8-Dihydrofolate + H+ + NADPH ⇌ NADP+ + 5,6,7,8-Tetrahydrofolate | cytoplasm | 1.5.1.3 | ERR2230148.contigs.RAST.CDS.1952 | -
TetrahydrofolateL-glutamate gamma-ligase (ADP-forming) | ATP + L-glutamate + 5,6,7,8-Tetrahydrofolate → ADP + H+ + phosphate + Tetrahydrofolyl-[Glu](2) | cytoplasm | 6.3.2.17 | ERR2230148.contigs.RAST.CDS.2629 and ERR2230148.contigs.RAST.CDS.2629 | -
Formate-Tetrahydrofolate Ligase | ATP + Formate + 5,6,7,8-Tetrahydrofolate → 10-Formyltetrahydrofolate + ADP + phosphate | cytoplasm | 6.3.2.17 | ERR2230148.contigs.RAST.CDS.2524 | -
Folylpolyglutamate Synthetase (10Fthf) | 10-Formyltetrahydrofolate + ATP + 4 L-glutamate → 10-formyltetrahydrofolate-[Glu](5) + ADP + 3 H2O + H+ + phosphate | cytoplasm | 6.3.2.17 | ERR2230148.contigs.RAST.CDS.2629 and ERR2230148.contigs.RAST.CDS.2629 | -
Methenyltetrahydrofolate Cyclohydrolase | H2O + 5,10-Methenyltetrahydrofolate ⇌ 10-Formyltetrahydrofolate + H+ | cytoplasm | 3.5.4.9 | ERR2230148.contigs.RAST.CDS.2524 or (ERR2230148.contigs.RAST.CDS.2609 and ERR2230148.contigs.RAST.CDS.2609) | -
Formiminotetrahydrofolate Cyclodeaminase (Ec 4.3.1.4) | 5-Formiminotetrahydrofolate + 2 H+ ⇌ 5,10-Methenyltetrahydrofolate + Ammonium | cytoplasm | 3.2.1.18 | ERR2230148.contigs.RAST.CDS.2525 | -
Methylenetetrahydrofolate Dehydrogenase (NADP) | 5,10-Methylenetetrahydrofolate + NADP+ ⇌ 5,10-Methenyltetrahydrofolate + NADPH | cytoplasm | 1.5.1.5 | ERR2230148.contigs.RAST.CDS.2609 and ERR2230148.contigs.RAST.CDS.2609 | -
methylenetetrahydrofolate reductase NADPH2 | 5-Methyltetrahydrofolate + NADP+ ⇌ 2 H+ + 5,10-Methylenetetrahydrofolate + NADPH | cytoplasm | 1.5.1.20 | ERR2230148.contigs.RAST.CDS.1635 | -